Leading strand synthesis

Organism: Beta vulgaris
Source: Plant Reactome R-BVU-9675815

Inferred computationally, by protein orthology, from the curated rice pathway; names of forms and residue numbers follow that pathway's proteins.

Part of: DNA strand Elongation

Steps in order:

Reaction 1: Binding of RFC
RNA primer:origin duplex:DNA primer + RFC heteropentamer => RFC heteropentamer:RNA primer:DNA primer:origin duplex
Compartment: nucleoplasm
Where:
  RNA primer:origin duplex:DNA primer = complex of DNA primer, RNA primer:origin duplex:DNA polymerase alpha:primase complex
  RNA primer:origin duplex:DNA polymerase alpha:primase complex = complex of RNA primer, origin of replication, DNA polymerase alpha:primase
  DNA polymerase alpha:primase = complex of LOC104884463, LOC104897633, LOC104897536, Ghost homologue of POLA4
  RFC heteropentamer = complex of LOC104896137, LOC104887304, LOC104891078, LOC104892328, LOC104908347
  RFC heteropentamer:RNA primer:DNA primer:origin duplex = complex of RFC heteropentamer, RNA primer:origin duplex:DNA primer
Follows, from another pathway: Synthesis of 20 nucelotide primer at origin (in DNA replication Initiation)
Leads to: step 2

Reaction 2: Formation of sliding clamp
RFC heteropentamer:RNA primer:DNA primer:origin duplex + PCNA homotrimer + ATP => ADP + RFC heteropentamer:RNA primer:DNA primer:origin duplex:PCNA homotrimer
Compartment: nucleoplasm
Where:
  PCNA homotrimer = complex of 3 LOC104900019
  RFC heteropentamer:RNA primer:DNA primer:origin duplex:PCNA homotrimer = complex of RFC heteropentamer, RNA primer:origin duplex:DNA primer, PCNA homotrimer
Leads to: step 3

Reaction 3: Dissociation of RFC after sliding clamp formation
RFC heteropentamer:RNA primer:DNA primer:origin duplex:PCNA homotrimer => RFC heteropentamer + RNA primer:DNA primer:origin duplex:PCNA homotrimer
Compartment: nucleoplasm
Where:
  RNA primer:DNA primer:origin duplex:PCNA homotrimer = complex of RNA primer:origin duplex:DNA primer, PCNA homotrimer
Leads to: step 4

Reaction 4: Formation of Processive complex
RNA primer:DNA primer:origin duplex:PCNA homotrimer + DNA polymerase delta tetramer => Processive complex
Compartment: nucleoplasm
Where:
  DNA polymerase delta tetramer = complex of LOC104890594, LOC104889194, LOC104891331, LOC104890137
  Processive complex = complex of DNA polymerase delta tetramer, RNA primer:DNA primer:origin duplex:PCNA homotrimer
Leads on, in another pathway, to: Formation of Okazaki fragments (in Lagging strand synthesis)

Participating genes (13): LOC104884463, LOC104887304, LOC104889194, LOC104890137, LOC104890594, LOC104891078, LOC104891331, LOC104892328, LOC104896137, LOC104897536, LOC104897633, LOC104900019, LOC104908347